EMBL GEMs Roseobacter denitrificans OCh 114: Amino acids and related molecules
Organism: Roseobacter denitrificans OCh 114
10 reactions and 7 genes.
The model file names no subsystems; reactions are grouped by the subsystem or pathway that their identifiers have in BiGG, VMH, KEGG or MetaCyc, so a group may be only a fragment of its pathway.

1. Arginase (ARGN_1), EC 3.5.3.1
   L-Arginine + H2O -> Urea + L Ornithine  (cytosol)
   Genes: WP_011567675.1

2. Ornithine carbamoyltransferase (OCBT_1), EC 2.1.3.3
   Carbamoyl phosphate + L Ornithine <-> L-Citrulline + H+ + Phosphate  (cytosol)
   Genes: WP_011567921.1

3. Dihydroxy acid dehydratase  2 3 dihydroxy 3 methylpentanoate (DHAD3)
   (R)-2,3-Dihydroxy-3-methylpentanoate -> H2O + R 2 Oxo 3 methylpentanoate  (cytosol)
   Genes: WP_011569776.1

4. Isoleucine dehydrogenase (ILEDHr), EC 1.4.1.20, 1.4.1.9
   H2O + L-Isoleucine + NAD+ <-> H+ + NADH + Ammonium + R 2 Oxo 3 methylpentanoate  (cytosol)

5. Formimidoylglutamase (FGLU_1), EC 3.5.3.8
   H2O + N-Formimidoyl-L-glutamate -> L-Glutamate + Formamide  (cytosol)

6. Histidinol phosphate transaminase (HSTPTr), EC 2.6.1.9
   L-Glutamate + 3-(Imidazol-4-yl)-2-oxopropyl phosphate -> 2-Oxoglutarate + H+ + L-Histidinol phosphate  (cytosol)
   Genes: WP_011569495.1

7. Phosphoribosyl AMP cyclohydrolase (PRAMPC_1), EC 3.5.4.19
   H+ + H2O + 1-(5-Phosphoribosyl)-AMP -> 1-(5-Phosphoribosyl)-5-[(5-phosphoribosylamino)methylideneamino]imidazole-4-carboxamide  (cytosol)
   Genes: WP_011568774.1

8. Tryptophanase  L cysteine (TRPAS1), EC 4.4.1.1, 4.4.1.28, 4.4.1.8
   L-Cysteine + H2O -> H+ + Hydrogen sulfide + Ammonium + Pyruvate  (cytosol)
   Genes: WP_011568805.1

9. L methionine S oxide reductase  trdrd (METSR_S1), EC 1.8.4.13, 1.8.4.14
   Reduced thioredoxin + L Methionine S oxide -> H2O + L-Methionine + Oxidized thioredoxin  (cytosol)
   Genes: WP_011566757.1

10. L methionine S oxide reductase  H2O2 (METSR_S2)
   Hydrogen peroxide + L-Methionine -> H2O + L Methionine S oxide  (cytosol)
   Genes: WP_011566757.1